CTP biosynthesis via de novo pathway in Mixta theicola

Class: Pyrimidine metabolism. Proteins placed by automatic annotation (unreviewed entries).

Sub-pathway: UDP from UMP (UMPK route)
Step 1 of 1: UMP kinase (EC 2.7.4.22). Genes: pyrH (COO59_11630, A0A2K1Q9G6)
  UMP + ATP = UDP + ADP [RHEA:24400]

Sub-pathway: CTP from UDP
Step 2 of 2: CTP synthase (glutamine hydrolyzing) (EC 6.3.4.2). Genes: COO59_02780 (A0A2K1QCU5)
  UTP + L-glutamine + ATP + H2O = CTP + L-glutamate + ADP + phosphate + 2 H(+) [RHEA:26426]
Step 2 of 2: CTP synthase (glutamine hydrolyzing) (EC 6.3.4.2). Genes: pyrG (COO59_14015, A0A2K1Q7P1)
  UTP + L-glutamine + ATP + H2O = CTP + L-glutamate + ADP + phosphate + 2 H(+) [RHEA:26426]
  L-glutamine + H2O = L-glutamate + NH4(+) [RHEA:15889]
  UTP + NH4(+) + ATP = CTP + ADP + phosphate + 2 H(+) [RHEA:16597]
